# Vang0057s00530 targets

Organism: Vigna angularis
Source: PlantRegMap
Method: promoter scan with the factor's binding motif, no further support

Genes with the motif in their promoter (866):
Vang03g07050, Vang0022ss03180, Vang06g02940, Vang06g25520, Vang08g06400, Vang0189s00190, Vang01g04430, Vang01g13760, Vang04g08190, Vang02g10940, Vang0441s00070, Vang0005s01100, Vang11g00190, Vang05g00520, Vang0654s00070, Vang0069ss01420, Vang08g00910, Vang05g03850, Vang0022ss02720, Vang01g07540, Vang0021ss00160, Vang02g07070, Vang08g02350, Vang08g01120, Vang0076s00600,
Vang0010ss02050, Vang07g00540, Vang07g00360, Vang0071ss00250, Vang0053ss00300, Vang03g09010, Vang0304s00250, Vang04g06300, Vang10g00410, Vang04g08420, Vang0706s00060, Vang11g02060, Vang01g10360, Vang09g04210, Vang05g07430, Vang03g08190, Vang04g06760, Vang10g02330, Vang04g16290, Vang0071ss01110, Vang0063ss00330, Vang11g14720, Vang0062ss00290, Vang04g11360, Vang0159s00420,
Vang0204s00040, Vang0045ss00790, Vang02g08310, Vang0276s00280, Vang0002ss00890, Vang01g06710, Vang07g04460, Vang0306s00060, Vang09g08810, Vang08g01510, Vang10g04930, Vang03g06360, Vang06g13050, Vang0623s00120, Vang05g04080, Vang0013ss00170, Vang01g11580, Vang0182s00020, Vang06g25720, Vang02g15800, Vang04g11550, Vang0726s00030, Vang04g11150, Vang0076s00570, Vang0548s00010,
Vang06g24200, Vang11g03240, Vang0145s00210, Vang05g06630, Vang02g00950, Vang0057s00520, Vang0022ss02090, Vang0022ss03450, Vang0172s00090, Vang04g03460, Vang10g02430, Vang11g01930, Vang06g00880, Vang01g09420, Vang0002ss01680, Vang0016ss00070, Vang0005s00770, Vang01g10710, Vang08g03000, Vang01g02220, Vang0173s00150, Vang02g12300, Vang0039ss00850, Vang06g01220, Vang03g18250,
Vang1086s00020, Vang09g08410, Vang04g01280, Vang03g10010, Vang06g14900, Vang05g04540, Vang03g04890, Vang10g01580, Vang06g15040, Vang03g13180, Vang04g15590, Vang10g01170, Vang05g09530, Vang03g16490, Vang0156s00590, Vang0276s00230, Vang09g01060, Vang01g18050, Vang0033ss00080, Vang0057ss01450, Vang06g13070, Vang11g03340, Vang01g07300, Vang0801s00010, Vang0543s00040,
Vang07g02320, Vang10g04220, Vang0214s00140, Vang11g03110, Vang03g14990, Vang11g01460, Vang0005s01390, Vang11g09090, Vang0039ss00100, Vang0387s00340, Vang0017s00500, Vang0254s00240, Vang03g07620, Vang07g07010, Vang01g18690, Vang09g05350, Vang0121s00720, Vang0022ss04660, Vang0932s00010, Vang03g00630, Vang0063ss00650, Vang0286s00070, Vang0216s00460, Vang11g12700, Vang03g15810,
Vang02g02940, Vang10g07280, Vang02g09550, Vang0017s00310, Vang0715s00010, Vang0857s00090, Vang0032ss00560, Vang01g04980, Vang10g04290, Vang02g15300, Vang0090s00280, Vang01g08710, Vang01g16700, Vang0041s00160, Vang03g06180, Vang0038s00270, Vang08g06610, Vang03g16850, Vang03g13880, Vang0304s00160, Vang03g01320, Vang05g04630, Vang04g13330, Vang0789s00080, Vang11g17550,
Vang0758s00010, Vang06g07060, Vang04g12960, Vang05g07220, Vang11g00360, Vang0029ss00240, Vang11g13910, Vang0022ss03940, Vang06g22160, Vang04g04460, Vang0022ss04590, Vang01g15310, Vang06g03270, Vang04g14710, Vang0697s00070, Vang11g16480, Vang0071ss00400, Vang0719s00020, Vang1200s00010, Vang0702s00030, Vang1148s00010, Vang06g24380, Vang0039ss00970, Vang03g13340, Vang03g13970,
Vang0613s00090, Vang11g02250, Vang04g10850, Vang01g14650, Vang0200s00180, Vang01g10210, Vang04g04770, Vang0010ss00500, Vang02g01210, Vang06g09440, Vang10g01380, Vang0221s00190, Vang06g19210, Vang06g13060, Vang03g06400, Vang01g14810, Vang05g09390, Vang11g08960, Vang1927s00010, Vang01g14590, Vang03g02440, Vang07g06250, Vang10g01010, Vang0857s00080, Vang0010ss00420,
Vang06g16820, Vang03g00250, Vang0017s01060, Vang03g11970, Vang01g15770, Vang0203s00300, Vang0039ss00490, Vang0312s00080, Vang11g02320, Vang07g01320, Vang0531s00060, Vang0156s00490, Vang02g02280, Vang11g00220, Vang08g00020, Vang0110s00460, Vang05g07420, Vang0300s00260, Vang0767s00010, Vang0022ss04640, Vang02g10260, Vang0064ss00640, Vang0004ss00920, Vang0228s00050, Vang11g18990,
Vang0216s00220, Vang11g13860, Vang02g02630, Vang07g08130, Vang07g07550, Vang04g01350, Vang11g13140, Vang06g01460, Vang03g03190, Vang11g08800, Vang01g17500, Vang06g18090, Vang09g02710, Vang0041s00130, Vang04g05290, Vang11g02720, Vang06g08620, Vang10g03720, Vang11g13850, Vang0454s00130, Vang11g08580, Vang11g04990, Vang01g12630, Vang02g09800, Vang0076s00040,
Vang06g22840, Vang08g04640, Vang0033ss01390, Vang0022ss00450, Vang06g04360, Vang06g13770, Vang01g09850, Vang0312s00050, Vang0033ss01150, Vang01g05370, Vang04g09550, Vang11g00740, Vang06g12870, Vang07g06830, Vang06g15770, Vang0022ss01750, Vang0002ss00370, Vang0304s00230, Vang0312s00090, Vang08g02230, Vang1709s00010, Vang0029ss00830, Vang06g01590, Vang0393s00100, Vang0162s00090,
Vang0057ss01120, Vang06g08840, Vang0022ss00090, Vang04g04700, Vang0070s00220, Vang01g16460, Vang0645s00080, Vang08g05750, Vang05g06040, Vang02g05840, Vang11g08770, Vang0610s00030, Vang04g09270, Vang0064ss00320, Vang06g15560, Vang0216s00400, Vang0439s00070, Vang06g10210, Vang0022ss00050, Vang0033ss01720, Vang11g06480, Vang03g16590, Vang06g10860, Vang03g01080, Vang04g08850,
Vang02g05280, Vang10g05560, Vang2871s00010, Vang0017s00950, Vang05g08160, Vang0032ss02060, Vang0295s00030, Vang0022ss02520, Vang0318s00090, Vang10g05430, Vang05g00950, Vang06g18260, Vang0300s00210, Vang0039ss00150, Vang0121s00230, Vang0103s00200, Vang02g00780, Vang01g06650, Vang06g22630, Vang05g04640, Vang08g02020, Vang0065s00380, Vang04g08710, Vang0189s00130, Vang0990s00050,
Vang02g03490, Vang0653s00060, Vang0021ss02710, Vang02g14990, Vang03g10390, Vang0788s00090, Vang03g10220, Vang0800s00020, Vang05g02220, Vang03g12760, Vang0623s00130, Vang11g17410, Vang0045ss01540, Vang05g06690, Vang0172s00670, Vang0045ss01510, Vang06g08760, Vang01g15030, Vang0038s00340, Vang09g05050, Vang07g07440, Vang0376s00010, Vang07g05920, Vang05g05460, Vang0967s00020,
Vang0134s00100, Vang05g05040, Vang01g05700, Vang02g04660, Vang04g14480, Vang0374s00120, Vang01g15070, Vang01g01840, Vang11g10720, Vang0236s00200, Vang02g01890, Vang06g15430, Vang0189s00210, Vang0041ss00570, Vang01g16430, Vang0857s00010, Vang0361s00100, Vang01g05020, Vang0652s00050, Vang01g00300, Vang05g00120, Vang04g12380, Vang0010ss00920, Vang0058ss00220, Vang0017s00520,
Vang01g15930, Vang0065ss00170, Vang01g13110, Vang02g08350, Vang07g05420, Vang06g07100, Vang04g02650, Vang01g04850, Vang09g01630, Vang0057ss01430, Vang0864s00040, Vang0145s00220, Vang01g08660, Vang11g06980, Vang08g06950, Vang0013ss00900, Vang03g06930, Vang07g07170, Vang0103s00350, Vang0544s00050, Vang02g02290, Vang06g05680, Vang06g15980, Vang0041ss00280, Vang06g22110,
Vang11g02500, Vang04g05080, Vang01g16750, Vang0029ss00060, Vang08g05270, Vang04g04300, Vang06g18760, Vang0013ss00590, Vang0022ss00870, Vang07g03540, Vang0022ss03420, Vang06g00740, Vang08g04840, Vang0216s00260, Vang0041s00450, Vang11g06010, Vang0262s00110, Vang05g07800, Vang0063ss01070, Vang0057ss01040, Vang0126s00020, Vang0021ss00170, Vang11g08380, Vang09g05360, Vang02g11980,
Vang0112s00050, Vang11g14640, Vang10g00390, Vang11g15260, Vang06g22810, Vang0374s00060, Vang0005s00780, Vang01g02840, Vang06g18510, Vang01g05960, Vang03g06770, Vang08g00800, Vang04g08570, Vang04g08180, Vang0032ss01160, Vang02g00990, Vang0026ss00290, Vang0874s00030, Vang06g07890, Vang0010ss02360, Vang0022ss02150, Vang0052ss00140, Vang09g08760, Vang04g10810, Vang0439s00060,
Vang07g01600, Vang02g11210, Vang02g05130, Vang06g07020, Vang09g03570, Vang07g00730, Vang0897s00070, Vang05g02760, Vang10g05440, Vang0011ss00070, Vang06g23880, Vang0022ss00900, Vang02g08290, Vang11g17130, Vang0769s00010, Vang04g08020, Vang0627s00070, Vang06g22500, Vang01g06510, Vang03g09870, Vang0057s00100, Vang08g02430, Vang01g03940, Vang06g14690, Vang06g04670,
Vang0692s00060, Vang02g11450, Vang03g05720, Vang03g11690, Vang0497s00090, Vang03g02170, Vang04g05180, Vang02g08740, Vang06g20370, Vang07g07780, Vang0126s00130, Vang05g02100, Vang02g04330, Vang0005s01210, Vang11g17700, Vang11g04000, Vang03g01570, Vang06g13570, Vang0022ss02640, Vang11g03950, Vang10g00240, Vang03g09160, Vang0182s00480, Vang0004ss00300, Vang04g05950,
Vang04g08760, Vang06g13780, Vang06g22150, Vang08g06600, Vang06g19630, Vang11g01170, Vang0276s00020, Vang01g00010, Vang03g14430, Vang11g17680, Vang05g06420, Vang05g03440, Vang06g08680, Vang0402s00130, Vang0229s00390, Vang0692s00030, Vang1524s00020, Vang0002ss01700, Vang06g05910, Vang07g08390, Vang06g13080, Vang0062ss00670, Vang0236s00150, Vang01g17610, Vang08g01390,
Vang11g02350, Vang0623s00150, Vang0972s00020, Vang1092s00010, Vang06g22690, Vang11g09130, Vang0578s00100, Vang06g03600, Vang08g06810, Vang06g04660, Vang02g01400, Vang11g00090, Vang0255s00110, Vang03g00440, Vang06g12790, Vang04g09240, Vang03g10760, Vang0577s00030, Vang0198s00200, Vang06g16610, Vang0309s00190, Vang05g00800, Vang1049s00010, Vang0582s00010, Vang0021ss02760,
Vang07g05760, Vang1093s00010, Vang0278s00150, Vang11g14800, Vang06g17270, Vang0229s00170, Vang0164s00160, Vang02g10290, Vang06g04780, Vang0300s00100, Vang11g06210, Vang0041s00410, Vang0206s00170, Vang11g10690, Vang04g11250, Vang07g03810, Vang06g03860, Vang06g19950, Vang0039ss00440, Vang01g00510, Vang03g13480, Vang0090s00420, Vang0039ss01850, Vang0110s00250, Vang0610s00010,
Vang0076s00270, Vang03g02750, Vang0286s00020, Vang05g05090, Vang0189s00260, Vang06g23340, Vang11g13970, Vang01g06070, Vang01g00050, Vang0159s00090, Vang0010ss02660, Vang05g00070, Vang0171s00180, Vang01g11170, Vang0620s00010, Vang07g02810, Vang01g12670, Vang0987s00050, Vang0063ss00700, Vang04g14720, Vang06g08490, Vang0002ss01400, Vang03g00740, Vang0090s00070, Vang0198s00220,
Vang06g22350, Vang05g10270, Vang0039ss01140, Vang0654s00120, Vang04g03980, Vang11g17090, Vang09g01470, Vang07g02470, Vang0250s00090, Vang11g00690, Vang02g05770, Vang04g05190, Vang06g01350, Vang04g10830, Vang06g25180, Vang0109s00590, Vang01g02660, Vang1524s00030, Vang0121s00580, Vang0069ss00790, Vang0002ss01620, Vang0807s00010, Vang02g05490, Vang01g17980, Vang11g18050,
Vang0162s00060, Vang08g02270, Vang0057ss00330, Vang04g10180, Vang03g14360, Vang0847s00020, Vang06g08560, Vang0082s00410, Vang06g14680, Vang0184s00270, Vang06g24240, Vang01g13640, Vang06g20980, Vang03g06090, Vang03g13320, Vang0796s00010, Vang06g23670, Vang06g15510, Vang0033ss00210, Vang09g03410, Vang0022ss02050, Vang04g05810, Vang04g12930, Vang06g14950, Vang01g16090,
Vang0063ss00940, Vang01g01660, Vang02g02420, Vang03g09690, Vang11g07450, Vang05g04440, Vang03g03480, Vang0250s00080, Vang02g04570, Vang0039ss01610, Vang0057ss00250, Vang09g05700, Vang0045ss01610, Vang08g01000, Vang06g13690, Vang0010ss00400, Vang03g03990, Vang0143s00190, Vang06g10850, Vang0017s00540, Vang0159s00130, Vang10g05530, Vang0005s00060, Vang0033ss01520, Vang0076s00250,
Vang0790s00020, Vang0449s00050, Vang0010ss01270, Vang01g14370, Vang0763s00020, Vang0045ss01140, Vang06g19380, Vang0021ss02100, Vang06g17020, Vang0164s00100, Vang11g06850, Vang0174s00090, Vang0064ss00070, Vang0063ss00840, Vang08g04800, Vang0502s00040, Vang0790s00030, Vang2039s00010, Vang0027ss00780, Vang01g14630, Vang01g12570, Vang03g08180, Vang01g06200, Vang0767s00040, Vang06g22660,
Vang06g14360, Vang11g08270, Vang06g06820, Vang02g14720, Vang04g00290, Vang03g00200, Vang11g15520, Vang03g14380, Vang0380s00170, Vang04g09700, Vang0751s00040, Vang0733s00080, Vang11g04140, Vang02g11610, Vang01g13810, Vang0145s00480, Vang0182s00310, Vang09g05750, Vang02g09040, Vang02g15530, Vang0021ss01640, Vang0949s00040, Vang0538s00080, Vang0200s00260, Vang11g07650,
Vang04g13000, Vang0784s00040, Vang06g11730, Vang11g05010, Vang0731s00050, Vang07g00680, Vang0949s00030, Vang0032ss01460, Vang11g01380, Vang05g05140, Vang06g10820, Vang03g10180, Vang03g15540, Vang02g13810, Vang0087s00330, Vang06g02660, Vang03g16600, Vang02g14640, Vang0229s00050, Vang04g08270, Vang01g09200, Vang0027ss00420, Vang0654s00090, Vang0588s00010, Vang0063ss00800,
Vang0930s00020, Vang0453s00170, Vang0057ss00410, Vang11g05020, Vang0071ss00210, Vang05g06440, Vang0216s00230, Vang02g07820, Vang05g02160, Vang08g02750, Vang0273s00200, Vang0447s00020, Vang0004ss00970, Vang01g12480, Vang0022ss02510, Vang06g03360, Vang0155s00130, Vang0109s00470, Vang0071ss00980, Vang09g03770, Vang10g05300, Vang03g10500, Vang0387s00030, Vang06g06750, Vang02g10220,
Vang0069ss00930, Vang0064ss00270, Vang04g08610, Vang02g04550, Vang06g14630, Vang0586s00020, Vang03g00540, Vang0022ss03720, Vang0021ss00760, Vang01g14080, Vang02g07000, Vang0731s00040, Vang02g13580, Vang05g03360, Vang0022ss02020, Vang0172s00560, Vang04g06310, Vang01g16370, Vang0002ss00010, Vang0669s00040, Vang01g15360, Vang09g07150, Vang04g03370, Vang0387s00360, Vang11g15500,
Vang0156s00310, Vang02g11230, Vang11g16790, Vang04g08800, Vang0032ss00820, Vang0057ss00750, Vang06g01370, Vang0374s00150, Vang0076s00320, Vang10g04060, Vang0039ss01110, Vang0330s00080, Vang05g06980, Vang01g15900, Vang0057ss00170, Vang11g04280, Vang0216s00180, Vang2724s00010, Vang03g12020, Vang0013ss00330, Vang03g10850, Vang0668s00010, Vang09g08920, Vang04g03430, Vang0191s00150,
Vang0190s00200, Vang0134s00390, Vang0149s00330, Vang0110s00380, Vang0387s00260, Vang04g02750, Vang1905s00010, Vang0082s00090, Vang0058ss00240, Vang09g07650, Vang02g04240, Vang10g00700, Vang0010ss03020, Vang01g07450, Vang0304s00210, Vang07g08170
